Carbohydrate-active enzymes of one genome, by CAZy family (locus or protein name [GenBank protein]).
Glycoside Hydrolases (GH) in 123 proteins; GlycosylTransferases (GT) in 78 proteins; Polysaccharide Lyases (PL) in 2 proteins; Carbohydrate Esterases (CE) in 13 proteins; Auxiliary Activitys (AA) in 3 proteins; Carbohydrate-Binding Modules (CBM) in 99 proteins

GH1
  KPHV_83610 [BEK71134.1]
  KPHV_14480 [BEK64221.1]
  KPHV_72920 [BEK70065.1]
GH3
  KPHV_59080 [BEK68681.1]
  KPHV_53190 [BEK68092.1]
  KPHV_83810 [BEK71154.1]
  KPHV_75950 [BEK70368.1]
GH4
  KPHV_59150 [BEK68688.1]
GH5
  KPHV_14660 [BEK64239.1]
  KPHV_83930 (fragment) [BEK71166.1]
  KPHV_80320 [BEK70805.1]
  KPHV_83940 (fragment) [BEK71167.1]
  KPHV_58260 [BEK68599.1]
GH6
  KPHV_32390 [BEK66012.1]
  KPHV_83740 [BEK71147.1]
GH9+CBM2
  KPHV_83710 [BEK71144.1]
GH10+CBM2
  KPHV_83820 [BEK71155.1]
GH11+CBM2
  KPHV_83720 [BEK71145.1]
GH12+CBM13
  KPHV_53040 [BEK68077.1]
GH13
  KPHV_24540 (TreY) [BEK65227.1]
  KPHV_54650 (TreS) [BEK68238.1]
  KPHV_71220 [BEK69895.1]
  KPHV_08030 [BEK63576.1]
  KPHV_54660 [BEK68239.1]
  KPHV_24550 (TreZ) [BEK65228.1]
  KPHV_69590 [BEK69732.1]
GH13+CBM20
  KPHV_27230 [BEK65496.1]
GH13+CBM41+CBM41+CBM48+GH13
  KPHV_27270 (PulA) [BEK65500.1]
GH15
  KPHV_86260 [BEK71399.1]
  KPHV_62760 [BEK69049.1]
  KPHV_68590 [BEK69632.1]
  KPHV_04310 [BEK63204.1]
  KPHV_46950 [BEK67468.1]
GH16
  KPHV_64000 [BEK69173.1]
  KPHV_67600 [BEK69533.1]
  KPHV_68690 [BEK69642.1]
  KPHV_76970 [BEK70470.1]
GH18
  KPHV_58910 [BEK68664.1]
  KPHV_06230 [BEK63396.1]
  KPHV_31400 [BEK65913.1]
GH18+CBM16
  KPHV_66350 [BEK69408.1]
GH18+CBM5
  KPHV_64110 [BEK69184.1]
  KPHV_27930 [BEK65566.1]
  KPHV_32760 [BEK66049.1]
GH19
  KPHV_18160 [BEK64589.1]
GH20
  KPHV_15250 [BEK64298.1]
  KPHV_33310 [BEK66104.1]
GH20+CBM13
  KPHV_02310 [BEK63004.1]
GH20+CBM32
  KPHV_01770 [BEK62950.1]
GH23
  KPHV_40040 (Tgda_1) [BEK66777.1]
  KPHV_85140 (Tgda_2) [BEK71287.1]
GH25
  KPHV_11190 (fragment) [BEK63892.1]
  KPHV_11100 [BEK63883.1]
GH26
  KPHV_53050 [BEK68078.1]
GH26+CBM59+CBM59
  KPHV_80730 [BEK70846.1]
GH27+CBM13
  KPHV_75410 [BEK70314.1]
GH27+CBM51+CBM51
  KPHV_75400 [BEK70313.1]
GH30+CBM13
  KPHV_02280 [BEK63001.1]
GH31+CBM32
  KPHV_81430 [BEK70916.1]
GH35
  KPHV_79410 [BEK70714.1]
  KPHV_72370 [BEK70010.1]
  KPHV_01730 [BEK62946.1]
GH36
  KPHV_04190 [BEK63192.1]
  KPHV_18350 [BEK64608.1]
GH38
  KPHV_14600 [BEK64233.1]
  KPHV_14670 [BEK64240.1]
GH42
  KPHV_13660 [BEK64139.1]
  KPHV_01940 [BEK62967.1]
GH43+CBM13
  KPHV_02200 [BEK62993.1]
  KPHV_02290 [BEK63002.1]
GH46
  KPHV_73230 [BEK70096.1]
  KPHV_20520 [BEK64825.1]
GH54+CBM42
  KPHV_83830 [BEK71156.1]
GH63
  KPHV_13580 [BEK64131.1]
GH65
  KPHV_41170 [BEK66890.1]
  KPHV_06780 [BEK63451.1]
GH77
  KPHV_59230 (MalQ) [BEK68696.1]
GH84+CBM32
  KPHV_59220 [BEK68695.1]
GH95+CBM13
  KPHV_02080 [BEK62981.1]
GH110+CBM13
  KPHV_78570 [BEK70630.1]
GH114
  KPHV_45270 [BEK67300.1]
GH123+CBM66+CBM32+CBM32
  KPHV_18710 (fragment) [BEK64644.1]
GH135
  KPHV_45280 [BEK67301.1]
  KPHV_75820 [BEK70355.1]
GH136+CBM16
  KPHV_79430 [BEK70716.1]
GH154
  KPHV_79380 [BEK70711.1]
GH176
  KPHV_57300 [BEK68503.1]
GH178
  KPHV_27720 [BEK65545.1]
GH183
  KPHV_75720 [BEK70345.1]
GH184
  KPHV_48010 [BEK67574.1]
  KPHV_52220 [BEK67995.1]
GHnc
  KPHV_75090 [BEK70282.1]
  KPHV_10670 [BEK63840.1]
  KPHV_80830 [BEK70856.1]
  KPHV_62140 [BEK68987.1]
  KPHV_75660 [BEK70339.1]
  KPHV_75440 [BEK70317.1]
  KPHV_71450 [BEK69918.1]
  KPHV_78820 [BEK70655.1]
GHnc+CBM50
  KPHV_50990 [BEK67872.1]
  KPHV_74550 (RpfA) [BEK70228.1]
  KPHV_16630 [BEK64436.1]
  KPHV_62950 [BEK69068.1]
  KPHV_69620 [BEK69735.1]
GT1
  KPHV_12560 [BEK64029.1]
  KPHV_66530 [BEK69426.1]
  KPHV_01560 [BEK62929.1]
  KPHV_81030 [BEK70876.1]
  KPHV_48320 (fragment) [BEK67605.1]
  KPHV_34560 [BEK66229.1]
  KPHV_76350 [BEK70408.1]
  KPHV_04610 (IroB) [BEK63234.1]
GT2
  KPHV_36240 [BEK66397.1]
  KPHV_31220 [BEK65895.1]
  KPHV_43060 [BEK67079.1]
  KPHV_36340 [BEK66407.1]
  KPHV_76710 [BEK70444.1]
  KPHV_68640 [BEK69637.1]
  KPHV_70280 [BEK69801.1]
  KPHV_35220 [BEK66295.1]
  KPHV_11000 [BEK63873.1]
  KPHV_35210 [BEK66294.1]
  KPHV_44020 [BEK67175.1]
  KPHV_68620 [BEK69635.1]
  KPHV_67250 [BEK69498.1]
  KPHV_05860 [BEK63359.1]
  KPHV_12830 [BEK64056.1]
  KPHV_68660 [BEK69639.1]
  KPHV_15520 [BEK64325.1]
  KPHV_63990 [BEK69172.1]
  KPHV_12880 [BEK64061.1]
  KPHV_53060 [BEK68079.1]
  KPHV_40280 [BEK66801.1]
  KPHV_36290 [BEK66402.1]
  KPHV_68630 [BEK69636.1]
  KPHV_34050 [BEK66178.1]
  KPHV_32650 [BEK66038.1]
GT4
  KPHV_70330 [BEK69806.1]
  KPHV_64170 [BEK69190.1]
  KPHV_62060 [BEK68979.1]
  KPHV_45330 (PelF) [BEK67306.1]
  KPHV_81050 (fragment) [BEK70878.1]
  KPHV_27740 [BEK65547.1]
  KPHV_01550 [BEK62928.1]
  KPHV_26250 [BEK65398.1]
  KPHV_62750 [BEK69048.1]
  KPHV_20010 [BEK64774.1]
  KPHV_71730 [BEK69946.1]
  KPHV_70200 [BEK69793.1]
  KPHV_62110 [BEK68984.1]
  KPHV_29490 [BEK65722.1]
  KPHV_70180 [BEK69791.1]
  KPHV_70250 [BEK69798.1]
  KPHV_52520 [BEK68025.1]
  KPHV_71720 [BEK69945.1]
  KPHV_38790 (MshA) [BEK66652.1]
  KPHV_70210 [BEK69794.1]
GT20
  KPHV_39310 [BEK66704.1]
GT28
  KPHV_25790 (Murg_1) [BEK65352.1]
  KPHV_76460 [BEK70419.1]
  KPHV_58690 (Murg_2) [BEK68642.1]
GT35
  KPHV_54670 [BEK68240.1]
GT39
  KPHV_27900 [BEK65563.1]
  KPHV_50460 [BEK67819.1]
GT51
  KPHV_10410 [BEK63814.1]
  KPHV_14580 [BEK64231.1]
  KPHV_43900 [BEK67163.1]
  KPHV_32690 [BEK66042.1]
  KPHV_32290 [BEK66002.1]
  KPHV_46200 [BEK67393.1]
GT81
  KPHV_39300 [BEK66703.1]
GT87
  KPHV_33110 [BEK66084.1]
GT119
  KPHV_31140 (RodA) [BEK65887.1]
  KPHV_43450 [BEK67118.1]
  KPHV_50410 [BEK67814.1]
  KPHV_25800 (FtsW) [BEK65353.1]
GT121
  KPHV_62080 [BEK68981.1]
GTnc
  KPHV_33930 [BEK66166.1]
  KPHV_29390 (fragment) [BEK65712.1]
  KPHV_69180 [BEK69691.1]
  KPHV_23670 [BEK65140.1]
  KPHV_43210 [BEK67094.1]
PL8+CBM96
  KPHV_82850 [BEK71058.1]
PL31
  KPHV_77360 [BEK70509.1]
CE1
  KPHV_09830 [BEK63756.1]
CE1+CBM13
  KPHV_83770 [BEK71150.1]
CE4
  KPHV_79510 [BEK70724.1]
  KPHV_15270 [BEK64300.1]
  KPHV_07660 [BEK63539.1]
  KPHV_04530 [BEK63226.1]
  KPHV_76450 [BEK70418.1]
CE9
  KPHV_06030 (Naga_1) [BEK63376.1]
  KPHV_81410 (Naga_3) [BEK70914.1]
  KPHV_39370 (Naga_2) [BEK66710.1]
CE14
  KPHV_51270 (McA) [BEK67900.1]
  KPHV_03600 [BEK63133.1]
  KPHV_52090 (MshB) [BEK67982.1]
AA10
  KPHV_20640 (CbcC) [BEK64837.1]
  KPHV_04660 [BEK63239.1]
  KPHV_38740 [BEK66647.1]
CBM2+GH18
  KPHV_02500 [BEK63023.1]
  KPHV_69460 [BEK69719.1]
  KPHV_33120 [BEK66085.1]
  KPHV_69950 [BEK69768.1]
CBM2+GH6
  KPHV_83920 [BEK71165.1]
CBM5+GH19
  KPHV_16000 [BEK64373.1]
CBM12
  KPHV_14370 [BEK64210.1]
  KPHV_21390 [BEK64912.1]
  KPHV_04940 [BEK63267.1]
CBM13
  KPHV_72820 [BEK70055.1]
  KPHV_15380 [BEK64311.1]
  KPHV_09080 [BEK63681.1]
  KPHV_24380 [BEK65211.1]
  KPHV_09570 [BEK63730.1]
  KPHV_24360 [BEK65209.1]
  KPHV_81290 [BEK70902.1]
  KPHV_83450 [BEK71118.1]
  KPHV_24370 [BEK65210.1]
  KPHV_61690 [BEK68942.1]
  KPHV_04170 [BEK63190.1]
  KPHV_73260 [BEK70099.1]
  KPHV_11990 [BEK63972.1]
  KPHV_18850 [BEK64658.1]
  KPHV_08590 [BEK63632.1]
  KPHV_24640 [BEK65237.1]
  KPHV_53930 [BEK68166.1]
  KPHV_64480 [BEK69221.1]
  KPHV_01950 [BEK62968.1]
  KPHV_76030 [BEK70376.1]
  KPHV_01280 [BEK62901.1]
  KPHV_24390 [BEK65212.1]
  KPHV_41560 [BEK66929.1]
CBM13+CBM13
  KPHV_16400 [BEK64413.1]
CBM13+CBM13+CBM13
  KPHV_79140 [BEK70687.1]
CBM13+CBM84
  KPHV_64390 [BEK69212.1]
  KPHV_23250 [BEK65098.1]
CBM13+GH62
  KPHV_83760 [BEK71149.1]
CBM16
  KPHV_76790 [BEK70452.1]
  KPHV_67370 [BEK69510.1]
CBM16+GH18
  KPHV_79820 [BEK70755.1]
  KPHV_75560 [BEK70329.1]
  KPHV_23010 [BEK65074.1]
  KPHV_31240 [BEK65897.1]
  KPHV_32060 [BEK65979.1]
  KPHV_51430 [BEK67916.1]
CBM32
  KPHV_08120 [BEK63585.1]
  KPHV_04330 [BEK63206.1]
CBM32+CBM32+GH87
  KPHV_08070 [BEK63580.1]
CBM32+GH55
  KPHV_14430 [BEK64216.1]
CBM32+GH85
  KPHV_14610 [BEK64234.1]
CBM35
  KPHV_39380 [BEK66711.1]
  KPHV_77810 [BEK70554.1]
CBM35+CBM35
  KPHV_77800 [BEK70553.1]
CBM47
  KPHV_02010 [BEK62974.1]
CBM48+GH13
  KPHV_24520 (Glgx_1) [BEK65225.1]
  KPHV_54630 (GlgB) [BEK68236.1]
  KPHV_54710 (Glgx_2) [BEK68244.1]
CBM50
  KPHV_71130 [BEK69886.1]
  KPHV_05760 [BEK63349.1]
CBM50+CBM50
  KPHV_68300 [BEK69603.1]
  KPHV_87260 [BEK71499.1]
CBMnc
  KPHV_40230 [BEK66796.1]
  KPHV_02160 [BEK62989.1]

The entry described above is Kitasatospora purpeofusca HV058.